L-phenylalanine biosynthesis in Enemella dayhoffiae

Class: Amino-acid biosynthesis. Proteins placed by automatic annotation (unreviewed entries).

Sub-pathway: phenylpyruvate from prephenate
Step 1 of 1: prephenate dehydratase (EC 4.2.1.51). Genes: pheA (CGZ93_00540, A0A255HDG5)
  prephenate + H(+) = 3-phenylpyruvate + CO2 + H2O [RHEA:21648]
